One subsystem of EMBL GEMs Caballeronia glathei DSM 50014, a genome-scale metabolic model of Caballeronia glathei DSM 50014: 10 reactions and 13 genes.
The model file names no subsystems; reactions are grouped by the subsystem or pathway that their identifiers have in BiGG, VMH, KEGG or MetaCyc, so a group may be only a fragment of its pathway.

reaction | equation | compartment | EC | gene rule | PMID
Allantoinase | Allantoin + H2O → Allantoate + H+ | cytosol | 3.5.2.5 | WP_035935347.1 or WP_035938253.1 or WP_035941730.1 | -
GLYCL 2 | CO2 + 5,10-Methylenetetrahydrofolate + Nicotinamide adenine dinucleotide - reduced + Ammonium → Glycine + Nicotinamide adenine dinucleotide + 5,6,7,8-Tetrahydrofolate | cytosol | 2.1.2.10 | WP_035937190.1 or WP_035937772.1 | -
Carboxylic acid dissociation | CO2 + H2O ⇌ Carbonic acid | cytosol | - | WP_051672861.1 | -
Nitrate reductase (Ubiquinol-8) | Ubiquinol-8 [cytosol] + Nitrate [periplasm] → Ubiquinone-8 [cytosol] + H2O [periplasm] + Nitrite [periplasm] | several | - | WP_035924432.1 and WP_035924435.1 and WP_035924538.1 | -
Nitrate reductase (Menaquinol-8) (periplasm) | Menaquinol 8 [cytosol] + Nitrate [periplasm] → Menaquinone 8 [cytosol] + H2O [periplasm] + Nitrite [periplasm] | several | 1.7.99.4 | WP_035924432.1 and WP_035924435.1 and WP_035924538.1 | -
Nitric oxide dioxygenase | Nicotinamide adenine dinucleotide - reduced + 2 Nitric oxide + 2 O2 → H+ + Nicotinamide adenine dinucleotide + 2 Nitrate | cytosol | 1.14.12.17 | WP_035941107.1 | -
Ferredoxin-nitrate reductase | 2 H+ + Nitrate + 2 Reduced ferredoxin → H2O + Nitrite + 2 Oxidized ferredoxin | cytosol | 1.7.7.2 | WP_051672405.1 | -
Nitrate reductase (Cytochrome c) periplasmic | 4 H+ [cytosol] + Nitrate [cytosol] + 2 Ferrocytochrome C [cytosol] → H2O [cytosol] + Nitrite [cytosol] + 2 H+ [periplasm] + 2 Ferricytochrome c [cytosol] | several | - | - | -
Nitric oxide dioxygenase | Nicotinamide adenine dinucleotide phosphate - reduced + 2 Nitric oxide + 2 O2 → H+ + Nicotinamide adenine dinucleotide phosphate + 2 Nitrate | cytosol | 1.14.12.17 | WP_035941107.1 | -
Ureidoglycolate hydrolase | 2 H+ + H2O + (-)-Ureidoglycolate → CO2 + Glyoxylate + 2 Ammonium | cytosol | 3.5.3.19 | WP_035927637.1 or WP_035933221.1 | -

Subsystem: Nitrogen metabolism